superpathway of carotenoid biosynthesis in plants

Organism: Kalanchoe fedtschenkoi
Source: KfedtschenkoiCyc enzyme list, placed on PMN pathways by enzyme name (computationally predicted pathway/genome database)

Steps:
[trans-lycopene biosynthesis II (oxygenic phototrophs and green sulfur bacteria)]
1. 2 geranylgeranyl diphosphate => prephytoene diphosphate + diphosphate (EC 2.5.1.32; 2.5.1.32-RXN)
   no enzyme is linked to this step in the database
2. prephytoene diphosphate => 15-cis-phytoene + diphosphate (EC 2.5.1.32; RXNARA-8002)
   no enzyme is linked to this step in the database
3. 15-cis-phytoene + a plastoquinone => 15,9'-di-cis-phytofluene + a plastoquinol (RXN-12243)
   enzyme: 15-cis phytoene desaturase, encoded by Kaladp1117s0008, Kaladp0019s0090
4. 15,9'-di-cis-phytofluene + a plastoquinone => 9,15,9'-tri-cis-ζ-carotene + a plastoquinol (RXN-12244)
   enzyme: 15-cis phytoene desaturase, encoded by Kaladp1117s0008, Kaladp0019s0090
5. 9,15,9'-tri-cis-ζ-carotene <=> 9,9'-di-cis-ζ-carotene (EC 5.2.1.12; RXN-11354; spontaneous)
   enzyme: zeta-carotene isomerase, encoded by Kaladp0045s0138
6. 9,9'-di-cis-ζ-carotene + an electron-transfer quinone => 7,9,9'-cis-neurosporene + an electron-transfer quinol (RXN-11356)
   no enzyme is linked to this step in the database
7. 7,9,9'-cis-neurosporene + an electron-transfer quinone => prolycopene + an electron-transfer quinol (RXN-11357)
   no enzyme is linked to this step in the database
8. prolycopene => all-trans-lycopene (EC 5.2.1.13; RXN-8042)
   enzyme: prolycopene isomerase, encoded by Kaladp0022s0139, Kaladp0100s0120
[β-carotene biosynthesis]
9. all-trans-lycopene => γ-carotene (EC 5.5.1.19; RXN1F-150)
10. γ-carotene => β-carotene (EC 5.5.1.19; RXN1F-151)
[zeaxanthin biosynthesis]
11. β-carotene + dioxygen + 2 reduced ferredoxin [iron-sulfur] cluster + 2 H+ => β-cryptoxanthin + H2O + 2 oxidized ferredoxin [iron-sulfur] cluster (EC 1.14.99.-; RXN-8025)
   enzyme: Beta-carotene 3-hydroxylase, encoded by Kaladp0008s0070, Kaladp0008s0043, Kaladp0401s0002
12. β-cryptoxanthin + dioxygen + 2 reduced ferredoxin [iron-sulfur] cluster + 2 H+ => zeaxanthin + H2O + 2 oxidized ferredoxin [iron-sulfur] cluster (EC 1.14.99.-; RXN-8026)
   no enzyme is linked to this step in the database
[violaxanthin, antheraxanthin and zeaxanthin interconversion]
13. H+ + antheraxanthin + L-ascorbate => zeaxanthin + dehydroascorbate + H2O (EC 1.10.99.3; RXN-7985)
   enzyme: violaxanthin de-epoxidase, encoded by Kaladp0034s0158, Kaladp0046s0210
   follows step 14
14. zeaxanthin + 2 reduced ferredoxin [iron-sulfur] cluster + 2 H+ + dioxygen => antheraxanthin + 2 oxidized ferredoxin [iron-sulfur] cluster + H2O (EC 1.14.13.90; RXN-7978)
   enzyme: zeaxanthin epoxidase, encoded by Kaladp0028s0072, Kaladp0081s0021, Kaladp0040s0506, Kaladp0092s0127
15. H+ + violaxanthin + L-ascorbate => antheraxanthin + dehydroascorbate + H2O (EC 1.10.99.3; RXN-7984)
   enzyme: violaxanthin de-epoxidase, encoded by Kaladp0034s0158, Kaladp0046s0210
   follows step 16
16. antheraxanthin + 2 reduced ferredoxin [iron-sulfur] cluster + 2 H+ + dioxygen => violaxanthin + 2 oxidized ferredoxin [iron-sulfur] cluster + H2O (EC 1.14.13.90; RXN-7979)
   enzyme: antheraxanthin epoxidase, encoded by Kaladp0028s0072, Kaladp0081s0021, Kaladp0040s0506, Kaladp0092s0127
   follows step 14
[α-carotene biosynthesis]
17. all-trans-lycopene => δ-carotene (EC 5.5.1.18; RXN1F-147)
[lutein biosynthesis]
18. δ-carotene => α-carotene (EC 5.5.1.19; RXN1F-148)
19. H+ + α-carotene + NADPH + dioxygen => zeinoxanthin + NADP+ + H2O (EC 1.14.99; RXN-5961)
20. zeinoxanthin + a reduced [NADPH-hemoprotein reductase] + dioxygen => lutein + an oxidized [NADPH-hemoprotein reductase] + H2O (EC 1.14.14.158; RXN-5962)

Genes (14): Kaladp1117s0008, Kaladp0019s0090, Kaladp0045s0138, Kaladp0022s0139, Kaladp0100s0120, Kaladp0008s0070, Kaladp0008s0043, Kaladp0401s0002, Kaladp0034s0158, Kaladp0046s0210, Kaladp0028s0072, Kaladp0081s0021, Kaladp0040s0506, Kaladp0092s0127

Identifier: CAROTENOID-PWY
Pathway class: Carotenoid Biosynthesis
Sub-pathways: violaxanthin, antheraxanthin and zeaxanthin interconversion; trans-lycopene biosynthesis II (oxygenic phototrophs and green sulfur bacteria); zeaxanthin biosynthesis
Linked pathways: geranylgeranyl diphosphate -> geranylgeranyl diphosphate biosynthesis; δ-carotene -> lactucaxanthin biosynthesis; trans-neoxanthin -> abscisic acid biosynthesis
Evidence in the reference record: computational

Summary (from the reference record of this pathway):
General information: Carotenoids with cyclic ends are integral constituents of plants, algae and cyanobacteria photosynthetic reaction centers. Animals, including humans, cannot synthesize carotenoids, although they are an essential source of retinoids and vitamin A. These isoprenoids pigments are lipid-soluble and are involved in a variety of functions including: protection against photooxidative stress through energy-dissipation of excess light absorbed by the antenna pigments; light-harvest for photosynthesis; the prominent lutein, as well as zeaxanthin, are involved in the reduction of cataract and macular degeneration; others are exploited as coloring agents in flowers and fruits to attract pollinators (and in industry as food colorant) and agents of seed dispersal; finally they are precursors for the plant growth hormone abscisic acid and vitamin A (for a succinct review of the applications of carotenoids, see [PMID 15012246]). Carotenoids are C40 isoprenoids which consist of eight isoprene units and can be divided in two major groups: carotene and xanthophylls. Carotenes are linear or cyclized hydrocarbons such as lycopene, α-carotene and β-carotene. Xanthophylls are oxygenated derivatives (epoxy, keto or hydroxyl groups) of carotenes; for example: lutein, zeaxanthin. The carotenoid composition varies from species to species; the concentration and composition of xanthophylls are affected by light intensity and the accumulation of specific carotenoids in fruit and flower chromoplasts is a highly, developmentally regulated process [PMID 12232210, 8485401]. Important carotenoids variations are observed during fruit ripening (for review, see [PMID 10205893]). Higher plant chloroplasts typically accumulate lutein, β-carotene, violaxanthin and neoxanthin in the thylakoid membrane-bound photosystems [PMID 1885603]. β-Carotene is generally found in the reaction center where it plays a critical photoprotective role by quenching triplet chlorophyll and singlet oxygen, and can undergo rapid degradation during photooxidation. Adjacent to the reaction centers, in the core complex proteins, β-carotene and lutein can be found [PMID 1885603, 8444169]. Finally, the surrounding antenna complexes contain xanthophylls (lutein, violaxanthin and neoxanthin) [PMID 1885603, 8444169]. In the chromoplasts of ripening fruits and flower petals, and in the chloroplasts of senescing leaves, the carotenoids are found in membranes or in oil bodies or other structures within the stroma. This pathway: The carotenoid pigments are synthesized in the plastids of plants where it is derived from the pathways of isoprenoid biosynthesis (for review, see [PMID 15012246]). More specifically, the first committed step of carotenoid biosynthesis is that of the formation of phytoene from geranylgeranyl diphosphate, obtained from the superpathway of geranylgeranyl diphosphate biosynthesis II (via MEP). This conversion is in fact a two-step reaction catalyzed by the enzyme phytoene synthase. Phytoene then undergoes a series of four desaturation reactions leading to the formation of all-trans-lycopene via all-trans phytofluene, all-trans-ζ-carotene, all-trans neurosporene. Although the desaturation steps use all-trans compounds in bacteria, plants accumulate small amounts of cis-carotenes indicative of additional cis-to-trans isomerization steps (see note below). An important branch-point in the biosynthesis of carotenoids lies in the cyclization of the linear, pink all-trans-lycopene into carotenes with all-β-, all-ε- or mixed β and ε rings. Carotenoids with two ε rings are, however, rarely observed in plants and algae, and, when detected, are usually found in trace amounts; lettuce is a rare example of plants known to accumulate substantial amounts of bicyclic ε ring carotenoids (see lactucaxanthin biosynthesis). The cyclization reaction are catalyzed by lycopene β- or ε-cyclases. These cyclases all share an amino acid sequence signature that is conserved in those enzymes and binds dinucleotides such as FAD and NADP [PMID 8837512], but otherwise share little resemblance. The formation of α-carotene from lycopene is likely to proceed by the addition of a β-ring to δ-carotene. The alternative route (addition of an ε-ring to γ-carotene) appears unlikely as the ε-cyclase does not seem to be able to add a second ε ring to the monocyclic δ-carotene [PMID 8837512]. Finally, the carotenes are oxygenated in various ways (hydroxylation, epoxydation, de-epoxidation) to form xanthophylls which comprise most of the carotenoid pigments in the thylakoid membrane of plants. Hydroxylations play an important role in the oxygenation of carotenes and are catalyzed by hydroxylases acting specifically onto β or ε rings. It has been postulated that the regulation of ε-cyclase, possibly through control of gene expression, determines xanthophylls composition in leaves and other plant tissues, since its products (δ-carotene) is destined to the α-carotene branch [PMID 10205893]. In photosynthetic tissues, carotenoids generally occur as their stable trans configuration. For neoxanthin, however, it would appear that the 9'-cis isomer: 9'-cis-neoxanthin, is favored in photosynthetic tissues, while trans-neoxanthin preferentially accumulates in non-photosynthetic plant tissues or plants grown in the dark or under low light conditions [PMID 11029576]. It has been postulated that a Δ9'-neoxanthin isomerase may exist in spinach [PMID 10725601]; moreover, while both isomers were detected during the characterization of the tomato neoxanthin synthase, the authors deemed the isomerization unlikely to be due to the activity of the enzyme per se [PMID 11029576]. Important note on cis-to-trans isomerization for plants carotenoid biosynthesis: The carotenoid biosynthesis pathway is shown here with all its compounds in their trans configuration. Recent data suggests, however, that carotenoid biosynthesis in plants proceeds via the cis-to-trans isomerization of various carotenes during the desaturation process [PMID 11884678, 11884677, 15557094]. A number of plant enzyme with carotenoid isomerase activity have been described that can catalyze various cis-to-trans isomerization reactions exemplified by: prolycopene => all-trans-lycopene.
